Organism: Halovenus carboxidivorans. Proteins placed by automatic annotation (unreviewed entries).

Sub-pathway: XMP from IMP
Step 1 of 1: IMP dehydrogenase (EC 1.1.1.205). Genes: guaB (GRX03_06015, A0A6B0T787)
  IMP + NAD(+) + H2O = XMP + NADH + H(+) [RHEA:11708]

Pathway: XMP biosynthesis via de novo pathway (purine metabolism) in Halovenus carboxidivorans.
